Organism: Treponema pedis str. T A4. Proteins placed by automatic annotation (unreviewed entries).

Sub-pathway: D-fructose 6-phosphate from N-acetylneuraminate
Step 5 of 5: glucosamine-6-phosphate deaminase (EC 3.5.99.6). Genes: nagB (TPE_0580, S6A2Z1)
  alpha-D-glucosamine 6-phosphate + H2O = beta-D-fructose 6-phosphate + NH4(+) [RHEA:12172]

Pathway: N-acetylneuraminate degradation (amino-sugar metabolism) in Treponema pedis str. T A4.
